# Photosynthesis > photophosphorylation > linear electron flow > ferredoxin-NADP reductase (FNR) activity > FNR membrane-tethering > FNR-recruitment protein (TROL)

Organism: Beta vulgaris subsp. vulgaris
Source: MapMan bin assignment (MapMan store resource 534)

Genes assigned to this bin (1):
- bv1_003350_wzzj

Identifier: 1.1.5.2.2.1
Parent bin: Photosynthesis > photophosphorylation > linear electron flow > ferredoxin-NADP reductase (FNR) activity > FNR membrane-tethering
